Reactions with no subsystem in unclassified Lachnospiraceae (metagenomic species pangenome msp_1407) (part 1 of 2)
Subsystem of Gut microbiome atlas model msp_1407, a genome-scale metabolic model of unclassified Lachnospiraceae (metagenomic species pangenome msp_1407). It holds 374 reactions.

1. CoA:NAD+ oxidoreductase (rxn00067), EC 1.8.1.14
   NADH + H+ + CoA-disulfide → NAD + 2 CoA  (cytosol)

2. Triphosphate phosphohydrolase (rxn00106), EC 3.6.1.25, 3.6.1.1
   Phosphate + PPi → H2O + Triphosphate  (cytosol)

3. ATP:polyphosphate phosphotransferase (rxn00104), EC 2.7.4.1
   ADP + H+ + Triphosphate → ATP + PPi  (cytosol)

4. Adenosine 3',5'-bisphosphate 3'(2')-phosphohydrolase (rxn00137), EC 3.1.3.7
   H2O + Adenosine 3-5-bisphosphate → Phosphate + AMP + H+  (cytosol)

5. D-Mannose-6-phosphate ketol-isomerase (rxn00559), EC 5.3.1.8
   D-mannose-6-phosphate ⇌ D-fructose-6-phosphate  (cytosol)

6. Pyrophosphate:D-fructose-6-phosphate 1-phosphotransferase (rxn00551), EC 2.7.1.90
   PPi + D-fructose-6-phosphate → Phosphate + H+ + D-fructose-1,6-bisphosphate  (cytosol)

7. CTP:D-fructose-6-phosphate 1-phosphotransferase (rxn00554), EC 2.7.1.11
   CTP + D-fructose-6-phosphate → CDP + D-fructose-1,6-bisphosphate  (cytosol)

8. CTP:pyruvate O2-phosphotransferase (rxn00411), EC 2.7.1.40
   Phosphoenolpyruvate + CDP → Pyruvate + CTP  (cytosol)

9. 2-Acetolactate pyruvate-lyase (carboxylating) (rxn02185), EC 2.2.1.6
   TPP + ALCTT ⇌ Pyruvate + 2-Hydroxyethyl-ThPP  (cytosol)

10. rxn05938, EC 1.2.7.1
   CoA + Pyruvate + Oxidizedferredoxin → CO2 + Acetyl-CoA + H+ + Reducedferredoxin  (cytosol)

11. Acetyl-CoA:maltose O-acetyltransferase (rxn01133), EC 2.3.1.79
   Acetyl-CoA + Maltose → CoA + Acetyl-maltose  (cytosol)

12. dTDP-4-acetamido-4,6-dideoxy-D-glucose:2-oxoglutarate (rxn01998), EC 2.6.1.33
   CoA + 2-Oxoglutarate + H+ + dTDP-4-acetamido-4,6-dideoxy-D-glucose ⇌ Acetyl-CoA + L-Glutamate + dTDP-4-oxo-6-deoxy-D-glucose  (cytosol)

13. Acetyl-CoA:carbon-dioxide ligase (ADP-forming) (rxn06673), EC 6.4.1.2
   Acetyl-CoA + Carboxybiotin-carboxyl-carrier protein → Malonyl-CoA + Holo-[carboxylase]  (cytosol)

14. fatty acid synthase (n-C8:0), lumped reaction (rxn09420), EC 2.3.1.85
   6 NADPH + Acetyl-CoA + 8 H+ + 3 Malonyl-CoA → 2 H2O + 6 NADP + 4 CoA + 3 CO2 + octanoate  (cytosol)

15. fatty-acid-CoA ligase (octanoate transport via vectoral Co-A coupling) (rxn08457), EC 6.2.1.3
   ATP + CoA + H+ + octanoate → PPi + AMP + Octanoyl-CoA  (cytosol)

16. fatty acid synthase (n-C10:0) (rxn09443), EC 2.3.1.85
   2 NADPH + 3 H+ + Malonyl-CoA + octanoate → H2O + 2 NADP + CoA + CO2 + Decanoate  (cytosol)

17. fatty-acid-CoA ligase (decanoate transport via vectoral Co-A coupling) (rxn08448), EC 6.2.1.3
   ATP + CoA + H+ + Decanoate → PPi + AMP + Decanoyl-CoA  (cytosol)

18. fatty acid synthase (n-C12:0) (rxn09440), EC 2.3.1.85
   2 NADPH + 3 H+ + Malonyl-CoA + Decanoate → H2O + 2 NADP + CoA + CO2 + ddca  (cytosol)

19. fatty-acid-CoA ligase (dodecanoate transport via vectoral Co-A coupling) (rxn08449), EC 6.2.1.3
   ATP + CoA + H+ + ddca → PPi + AMP + Lauroyl-CoA  (cytosol)

20. fatty acid synthase (n-C14:0) (rxn09437), EC 2.3.1.85
   2 NADPH + 3 H+ + Malonyl-CoA + ddca → H2O + 2 NADP + CoA + CO2 + Myristic acid  (cytosol)

21. fatty acid synthase (n-C16:0) (rxn09433), EC 2.3.1.85
   2 NADPH + 3 H+ + Malonyl-CoA + Myristic acid → H2O + 2 NADP + CoA + CO2 + Palmitate  (cytosol)

22. fatty acid synthase (n-C18:0) (rxn09429), EC 2.3.1.85
   2 NADPH + 3 H+ + Malonyl-CoA + Palmitate → H2O + 2 NADP + CoA + CO2 + ocdca  (cytosol)

23. fatty-acid-CoA ligase (octadecanoate transport via vectoral Co-A coupling) (rxn08454), EC 6.2.1.3
   ATP + CoA + H+ + ocdca → PPi + AMP + strcoa  (cytosol)

24. G3POA_BS (rxn05269), EC 2.3.1.15
   Glycerol-3-phosphate + 0.1 Palmitoyl-CoA + 0.03 strcoa + 0.03 Myristoyl-CoA + 0.07 fa11coa + 0.17 fa12coa + 0.01 fa1coa + 0.2 fa3coa + 0.34 fa4coa + 0.05 fa6coa ⇌ CoA + 0.01 1ag3p_BS  (cytosol)

25. glycerol-3-phosphate O-acyltransferase (rxn10410), EC 2.3.1.15
   Glycerol-3-phosphate + 0.1 Palmitoyl-CoA + 0.03 strcoa + 0.03 Myristoyl-CoA + 0.07 Iso-C17:0 CoA + 0.17 Anteiso-C17:0 CoA + 0.01 Iso-C14:0 CoA + 0.2 Iso-C15:0 CoA + 0.34 Anteiso-C15:0 CoA + 0.05 Iso-C16:0 CoA ⇌ CoA + 0.01 1ag3p_BS  (cytosol)

26. stearoyl-1-acylglycerol-3-phosphate O-acyltransferase (rxn10213), EC 2.3.1.51
   strcoa + 1-octadecanoyl-sn-glycerol 3-phosphate → CoA + 1,2-dioctadecanoyl-sn-glycerol 3-phosphate  (cytosol)

27. CDP-diacylglycerol synthetase (n-C18:0) (rxn08311), EC 2.7.7.41
   CTP + 1,2-dioctadecanoyl-sn-glycerol 3-phosphate ⇌ PPi + CDP-1,2-dioctadecanoylglycerol  (cytosol)

28. Phosphatidylserine syntase (n-C18:0) (rxn09210), EC 2.7.8.8
   L-Serine + CDP-1,2-dioctadecanoylglycerol → CMP + H+ + phosphatidylserine dioctadecanoyl  (cytosol)

29. Phosphatidylserine decarboxylase (n-C18:0) (rxn09202), EC 4.1.1.65
   2 H+ + phosphatidylserine dioctadecanoyl ⇌ CO2 + phosphatidylethanolamine dioctadecanoyl  (cytosol)

30. Phosphatidate phosphatase (n-C18:0) (rxn09067), EC 3.1.3.4
   H2O + 1,2-dioctadecanoyl-sn-glycerol 3-phosphate → Phosphate + H+ + 1,2-Diacyl-sn-glycerol dioctadecanoyl  (cytosol)

31. diacylglycerol kinase (n-C18:0) (rxn08299), EC 2.7.1.107
   ATP + 1,2-Diacyl-sn-glycerol dioctadecanoyl → ADP + 1,2-dioctadecanoyl-sn-glycerol 3-phosphate  (cytosol)

32. fatty acid synthase (n-C24:0), lumped reaction (rxn09424), EC 2.3.1.85
   6 NADPH + 9 H+ + 3 Malonyl-CoA + ocdca → 3 H2O + 6 NADP + 3 CoA + 3 CO2 + tetracosanoate  (cytosol)

33. fatty acid synthase (n-C26:0) (rxn09423), EC 2.3.1.85
   2 NADPH + 3 H+ + Malonyl-CoA + tetracosanoate → H2O + 2 NADP + CoA + CO2 + hexacosanoate  (cytosol)

34. fatty-acid--CoA ligase (n-C26:0), peroxisomal (rxn09445), EC 6.2.1.3
   ATP + CoA + H+ + hexacosanoate → PPi + AMP + Hexacosanoyl-CoA  (cytosol)

35. fatty-acid--CoA ligase (n-C24:0), peroxisomal (rxn09446), EC 6.2.1.3
   ATP + CoA + H+ + tetracosanoate → PPi + AMP + Lignoceroyl-CoA  (cytosol)

36. Biomass_Bacteria
   54.613 H2O + 59.98 ATP + 0.001787 NAD + 4.5e-05 NADH + 0.000335 NADPH + 0.000112 NADP + 0.000168 CoA + 0.01128 NH3 + 0.000223 FAD + 0.000223 Pyridoxal phosphate + 0.000223 S-Adenosyl-L-methionine + 0.000279 Acetyl-CoA + 0.2557 L-Glutamate + 0.000223 Heme + 0.003008 Mn2+ + 0.5953 Glycine + 0.003008 Zn2+ + 0.4991 L-Alanine + 0.2091 GTP + 0.3334 L-Lysine + 0.2342 L-Aspartate + 0.000223 GSH + 0.00376 Sulfate + 0.2874 L-Arginine + 0.1298 CTP + 0.2557 L-Glutamine + 0.2097 L-Serine + 0.000223 TPP + 0.003008 Cu2+ + 0.1493 L-Methionine + 0.1401 UTP + 0.004512 Ca2+ + 0.05523 L-Tryptophan + 0.18 L-Phenylalanine + 0.134 L-Tyrosine + 3.1e-05 Malonyl-CoA + 9.8e-05 Succinyl-CoA + 0.08899 L-Cysteine + 0.000223 Tetrahydrofolate + 0.004512 Cl- + 0.4378 L-Leucine + 0.02481 dATP + 0.03327 Putrescine + 0.0921 L-Histidine + 0.000223 5-10-Methylenetetrahydrofolate + 0.2148 L-Proline + 0.2342 L-Asparagine + 0.003008 Co2+ + 0.4119 L-Valine + 0.2465 L-Threonine + 0.000223 10-Formyltetrahydrofolate + 0.000223 Chorismate + 0.000223 Riboflavin + 0.02561 dGTP + 0.007519 Mg + 0.006744 Spermidine + 0.2823 L-Isoleucine + 0.000223 5-Methyltetrahydrofolate + 0.02561 dCTP + 0.02481 TTP + 0.000223 Siroheme + 5.5e-05 Bactoprenyl diphosphate + 0.006767 Fe2+ + 0.006767 fe3 + 0.001345 two linked disacharide tripeptide murein units (uncrosslinked, middle of chain) + 0.000605 two disacharide linked murein units, tripeptide crosslinked tetrapeptide (A2pm->D-ala) (middle of chain) + 0.005381 two linked disacharide tetrapeptide murein units (uncrosslinked, middle of chain) + 0.005448 two disacharide linked murein units, tetrapeptide corsslinked tetrapeptide (A2pm->D-ala) (middle of chain) + 0.000673 three disacharide linked murein units (tetrapeptide crosslinked tetrapeptide (A2pm->D-ala) & tetrapeptide corsslinked tetrapeptide (A2pm->D-ala)) (middle of chain) → 59.81 ADP + 58.8062 Phosphate + 0.7498 PPi + 59.81 H+ + Biomass  (cytosol)

37. biotin-carboxyl-carrier-protein:carbon-dioxide ligase (ADP-forming) (rxn06672), EC 6.3.4.14
   ATP + H2CO3 + Holo-[carboxylase] ⇌ ADP + Phosphate + H+ + Carboxybiotin-carboxyl-carrier protein  (cytosol)

38. D-glucose O-acetyltransferase (rxn08607), EC 2.3.1.79
   Acetyl-CoA + D-Glucose → CoA + 6-Acetyl-D-glucose  (cytosol)

39. acetyl-CoA:phosphinothricin N-acetyltransferase (rxn14279), EC 2.3.1.183
   Acetyl-CoA + Phosphinothricin ⇌ CoA + N-Acetylphinothricin  (cytosol)

40. 10-Formyltetrahydrofolate:L-glutamate ligase (ADP-forming) (rxn01210), EC 6.3.2.12, 6.3.2.17
   ATP + L-Glutamate + 10-Formyltetrahydrofolate → ADP + Phosphate + H+ + 10-Formyl-THF-L-glutamate  (cytosol)

41. 10-Formyltetrahydrofolyl L-glutamate:L-glutamate gamma-ligase (rxn06882), EC 6.3.2.17
   ATP + L-Glutamate + 10-Formyl-THF-L-glutamate → ADP + Phosphate + H+ + 10-Formyl-THF-polyglutamate  (cytosol)

42. 4-Hydroxy-L-glutamate:2-oxoglutarate aminotransferase (rxn02339), EC 2.6.1.23, 2.6.1.1
   2-Oxoglutarate + 4-Hydroxy-L-glutamate ⇌ L-Glutamate + 4-Hydroxy-2-oxoglutarate  (cytosol)

43. L-Glutamate:ferredoxin oxidoreductase (transaminating) (rxn05760), EC 1.4.7.1
   2 L-Glutamate + Oxidizedferredoxin ⇌ 2-Oxoglutarate + L-Glutamine + 2 H+ + Reducedferredoxin  (cytosol)

44. Oxalosuccinate:NADP+ oxidoreductase (decarboxylating) (rxn05794), EC 1.1.1.42
   NADPH + CO2 + 2-Oxoglutarate → NADP + 2 H+ + Oxalosuccinate  (cytosol)

45. 2-oxoglutarate synthase (rev) (rxn05939), EC 1.2.7.3
   CO2 + H+ + Succinyl-CoA + Reducedferredoxin ⇌ CoA + 2-Oxoglutarate + Oxidizedferredoxin  (cytosol)

46. rxn11732, EC 1.1.1.95
   NADH + 2-Oxoglutarate + H+ → NAD + 2-Hydroxyglutarate  (cytosol)

47. Reduced ferredoxin:H+ oxidoreductase (rxn05759), EC 1.12.7.2
   2 Oxidizedferredoxin + H2 → 2 H+ + 2 Reducedferredoxin  (cytosol)

48. Ferredoxin:NADP+ oxidoreductase (rxn05937), EC 1.18.1.2
   NADP + H+ + Reducedferredoxin ⇌ NADPH + Oxidizedferredoxin  (cytosol)

49. 2-oxobutanoate:ferredoxin 2-oxidoreductase (CoA-propionylating) (rxn05940), EC 1.2.7.1, 1.2.7.2
   CoA + 2-Oxobutyrate + Oxidizedferredoxin ⇌ CO2 + H+ + Propionyl-CoA + Reducedferredoxin  (cytosol)

50. 3-(indol-3-yl)pyruvate:ferredoxin oxidoreductase (rxn07193), EC 1.2.7.8
   CO2 + H+ + S-2-(Indol-3-yl)acetyl-CoA + Reducedferredoxin → CoA + Indolepyruvate + Oxidizedferredoxin  (cytosol)

51. PDH2 (rxn10951), EC 1.2.7.1
   CoA + Pyruvate + FMN + H+ → CO2 + Acetyl-CoA + FMNH2  (cytosol)

52. cob(II)yrinic acid-a,c-diamide:FMN oxidoreductase (rxn03533), EC 1.16.8.1
   FMN + 2 H+ + 2 Cob(II)yrinate diamide ⇌ FMNH2 + 2 Cob(I)yrinate diamide  (cytosol)

53. TMDSf (rxn11007), EC 2.1.1.45
   5-10-Methylenetetrahydrofolate + dUMP + FMNH2 ⇌ FMN + Tetrahydrofolate + dTMP  (cytosol)

54. Hypothetical enzyme (rxn13147)
   H2O + Pyruvate + Glyceraldehyde3-phosphate → Phosphate + CO2 + 1-Deoxy-D-xylulose  (cytosol)

55. thiazole synthesis from xylulose (rxn10816)
   L-Tyrosine + L-Cysteine + 1-Deoxy-D-xylulose → H2O + CO2 + NH3 + Pyruvate + 2 H+ + 4-Methyl-5--2-hydroxyethyl-thiazole + 4-Hydroxy-benzylalcohol  (cytosol)

56. rxn90004, EC 2.7.1.40
   Pyruvate + dCTP ⇌ Phosphoenolpyruvate + dCDP  (cytosol)

57. UTP:pyruvate O2-phosphotransferase (rxn00460), EC 2.7.1.40
   UDP + Phosphoenolpyruvate → Pyruvate + UTP  (cytosol)

58. rxn90005, EC 2.7.1.40
   Pyruvate + TTP ⇌ Phosphoenolpyruvate + dTDP  (cytosol)

59. ITP:pyruvate O2-phosphotransferase (rxn00517), EC 2.7.1.40
   Phosphoenolpyruvate + IDP → Pyruvate + ITP  (cytosol)

60. ITP:D-fructose-6-phosphate 1-phosphotransferase (rxn00557), EC 2.7.1.11
   ITP + D-fructose-6-phosphate → IDP + D-fructose-1,6-bisphosphate  (cytosol)

61. ITP:Sedoheptulose 7-phosphate 1-phosphotransferase (rxn01348), EC 2.7.1.11
   ITP + Sedoheptulose7-phosphate → IDP + Sedoheptulose 1,7-bisphosphate  (cytosol)

62. UTP:D-fructose-6-phosphate 1-phosphotransferase (rxn00556), EC 2.7.1.11
   UTP + D-fructose-6-phosphate → UDP + D-fructose-1,6-bisphosphate  (cytosol)

63. UTP:Sedoheptulose 7-phosphate 1-phosphotransferase (rxn01347), EC 2.7.1.11
   UTP + Sedoheptulose7-phosphate → UDP + Sedoheptulose 1,7-bisphosphate  (cytosol)

64. UDP-N-acetylglucosamine diphosphorylase (rxn09486), EC 2.7.7.23
   UTP + N-Acetyl-D-glucosamine1-phosphate ⇌ PPi + UDP-N-acetyl-D-galactosamine  (cytosol)

65. UDP-N-acetyl-D-galactosamine pyrophosphohydrolase (periplasm) (rxn09340), EC 3.6.1.45
   H2O + UDP-N-acetyl-D-galactosamine → UMP + N-Acetyl-D-galactosamine 1-phosphate  (cytosol)

66. 4-hydroxy-benzyl-alcohol dehydrogenase (rxn12239)
   NAD + 4-Hydroxy-benzylalcohol ⇌ NADH + H+ + p-Hydroxybenzaldehyde  (cytosol)

67. (S)-2-Aceto-2-hydroxybutanoate pyruvate-lyase (carboxylating) (rxn03194), EC 2.2.1.6
   2-Oxobutyrate + 2-Hydroxyethyl-ThPP → TPP + 2-Aceto-2-hydroxybutanoate  (cytosol)

68. D-xylulose-5-phosphate:thiamin diphosphate (rxn04676), EC 2.2.1.1, 2.2.1.3
   TPP + D-Xylulose5-phosphate ⇌ Glyceraldehyde3-phosphate + 2-(1,2-Dihydroxyethyl)-TPP  (cytosol)

69. D-Sedoheptulose-7-phosphate:thiamin diphosphate (rxn04678), EC 2.2.1.1
   TPP + Sedoheptulose7-phosphate ⇌ ribose-5-phosphate + 2-(1,2-Dihydroxyethyl)-TPP  (cytosol)

70. CTP:Sedoheptulose 7-phosphate 1-phosphotransferase (rxn01346), EC 2.7.1.11
   CTP + Sedoheptulose7-phosphate → CDP + Sedoheptulose 1,7-bisphosphate  (cytosol)

71. CDP-diacylglycerol synthetase (n-C12:0) (rxn08306), EC 2.7.7.41
   CTP + 1,2-didodecanoyl-sn-glycerol 3-phosphate ⇌ PPi + CDP-1,2-didodecanoylglycerol  (cytosol)

72. Phosphatidylserine syntase (n-C12:0) (rxn09205), EC 2.7.8.8
   L-Serine + CDP-1,2-didodecanoylglycerol → CMP + H+ + phosphatidylserine didodecanoyl  (cytosol)

73. Phosphatidylserine decarboxylase (n-C12:0) (rxn09197), EC 4.1.1.65
   2 H+ + phosphatidylserine didodecanoyl ⇌ CO2 + phosphatidylethanolamine didodecanoyl  (cytosol)

74. CDP-diacylglycerol synthetase (n-C14:0) (rxn08307), EC 2.7.7.41
   CTP + 1,2-ditetradecanoyl-sn-glycerol 3-phosphate ⇌ PPi + CDP-1,2-ditetradecanoylglycerol  (cytosol)

75. Phosphatidylserine syntase (n-C14:0) (rxn09206), EC 2.7.8.8
   L-Serine + CDP-1,2-ditetradecanoylglycerol → CMP + H+ + phosphatidylserine ditetradecanoyl  (cytosol)

76. Phosphatidylserine decarboxylase (n-C14:0) (rxn09198), EC 4.1.1.65
   2 H+ + phosphatidylserine ditetradecanoyl ⇌ CO2 + phosphatidylethanolamine ditetradecanoyl  (cytosol)

77. CDP-diacylglycerol synthetase (n-C14:1) (rxn08308), EC 2.7.7.41
   CTP + 1,2-ditetradec-7-enoyl-sn-glycerol 3-phosphate ⇌ PPi + CDP-1,2-ditetradec-7-enoylglycerol  (cytosol)

78. Phosphatidylserine syntase (n-C14:1) (rxn09207), EC 2.7.8.8
   L-Serine + CDP-1,2-ditetradec-7-enoylglycerol → CMP + H+ + phosphatidylserine ditetradec-7-enoyl  (cytosol)

79. Phosphatidylserine decarboxylase (n-C14:1) (rxn09199), EC 4.1.1.65
   2 H+ + phosphatidylserine ditetradec-7-enoyl ⇌ CO2 + phosphatidylethanolamine ditetradec-7-enoyl  (cytosol)

80. CDP-diacylglycerol synthetase (n-C16:0) (rxn08309), EC 2.7.7.41
   CTP + 1,2-dihexadecanoyl-sn-glycerol 3-phosphate ⇌ PPi + CDP-1,2-dihexadecanoylglycerol  (cytosol)

81. Phosphatidylserine syntase (n-C16:0) (rxn09208), EC 2.7.8.8
   L-Serine + CDP-1,2-dihexadecanoylglycerol → CMP + H+ + phosphatidylserine dihexadecanoyl  (cytosol)

82. Phosphatidylserine decarboxylase (n-C16:0) (rxn09200), EC 4.1.1.65
   2 H+ + phosphatidylserine dihexadecanoyl ⇌ CO2 + phosphatidylethanolamine dihexadecanoyl  (cytosol)

83. CDP-diacylglycerol synthetase (n-C16:1) (rxn08310), EC 2.7.7.41
   CTP + 1,2-dihexadec-9-enoyl-sn-glycerol 3-phosphate ⇌ PPi + CDP-1,2-dihexadec-9-enoylglycerol  (cytosol)

84. Phosphatidylserine syntase (n-C16:1) (rxn09209), EC 2.7.8.8
   L-Serine + CDP-1,2-dihexadec-9-enoylglycerol → CMP + H+ + phosphatidylserine dihexadec-9-enoyl  (cytosol)

85. Phosphatidylserine decarboxylase (n-C16:1) (rxn09201), EC 4.1.1.65
   2 H+ + phosphatidylserine dihexadec-9-enoyl ⇌ CO2 + phosphatidylethanolamine dihexadec-9enoyl  (cytosol)

86. CDP-diacylglycerol synthetase (n-C18:1) (rxn08312), EC 2.7.7.41
   CTP + 1,2-dioctadec-11-enoyl-sn-glycerol 3-phosphate ⇌ PPi + CDP-1,2-dioctadec-11-enoylglycerol  (cytosol)

87. Phosphatidylserine syntase (n-C18:1) (rxn09211), EC 2.7.8.8
   L-Serine + CDP-1,2-dioctadec-11-enoylglycerol → CMP + H+ + phosphatidylserine dioctadec-11-enoyl  (cytosol)

88. Phosphatidylserine decarboxylase (n-C18:1) (rxn09203), EC 4.1.1.65
   2 H+ + phosphatidylserine dioctadec-11-enoyl ⇌ CO2 + phosphatidylethanolamine dioctadec-11-enoyl  (cytosol)

89. ribonucleoside-triphosphate reductase (CTP) (flavodoxin) (rxn09237)
   CTP + flavodoxin (reduced) ⇌ H2O + dCTP + flavodoxin (oxidized)  (cytosol)

90. flavodoxin reductase (NADPH) (rxn08519), EC 1.18.1.2
   NADPH + H+ + flavodoxin (oxidized) ⇌ NADP + flavodoxin (reduced)  (cytosol)

91. ribonucleoside-triphosphate reductase (ATP) (flavodoxin) (rxn09235)
   ATP + flavodoxin (reduced) ⇌ H2O + dATP + flavodoxin (oxidized)  (cytosol)

92. rxn90003, EC 2.7.2.3
   H+ + dATP + 3-Phosphoglycerate ⇌ dADP + 1,3-Bisphospho-D-glycerate  (cytosol)

93. 3-Phospho-D-glyceroyl phosphate phosphohydrolase (rxn01103), EC 3.6.1.7
   H2O + 1,3-Bisphospho-D-glycerate → Phosphate + 2 H+ + 3-Phosphoglycerate  (cytosol)

94. rxn90002, EC 2.7.2.3
   H+ + 3-Phosphoglycerate + dGTP ⇌ 1,3-Bisphospho-D-glycerate + dGDP  (cytosol)

95. mevalonate kinase (ctp) (rxn09616), EC 2.7.1.36
   CTP + Mevalonic acid → CDP + 5-phosphomevalonate  (cytosol)

96. phosphopantothenate-cysteine ligase (rxn10003), EC 6.3.2.5
   CTP + L-Cysteine + 4-phosphopantothenate → Phosphate + H+ + CDP + (R)-4'-Phosphopantothenoyl-L-cysteine  (cytosol)

97. isoheptadecanoyl-phosphatidate cytidylyltransferase (rxn10220), EC 2.7.7.41
   CTP + 1,2-diisoheptadecanoyl-sn-glycerol 3-phosphate ⇌ PPi + CDP-1,2-diisoheptadecanoylglycerol  (cytosol)

98. isoheptadecanoyl-CDPdiacylglycerol-serine O-phosphatidyltransferase (rxn10226), EC 2.7.8.8
   L-Serine + CDP-1,2-diisoheptadecanoylglycerol → CMP + H+ + Diisoheptadecanoylphosphatidylserine  (cytosol)

99. anteisoheptadecanoyl-phosphatidate cytidylyltransferase (rxn10221), EC 2.7.7.41
   CTP + 1,2-dianteisoheptadecanoyl-sn-glycerol 3-phosphate ⇌ PPi + CDP-1,2-dianteisoheptadecanoylglycerol  (cytosol)

100. anteisoheptadecanoyl-CDPdiacylglycerol-serine O-phosphatidyltransferase (rxn10227), EC 2.7.8.8
   L-Serine + CDP-1,2-dianteisoheptadecanoylglycerol → CMP + H+ + Dianteisoheptadecanoylphosphatidylserine  (cytosol)

101. isotetradecanoyl-phosphatidate cytidylyltransferase (rxn10222), EC 2.7.7.41
   CTP + 1,2-diisotetradecanoyl-sn-glycerol 3-phosphate ⇌ PPi + CDP-1,2-diisotetradecanoylglycerol  (cytosol)

102. isotetradecanoyl-CDPdiacylglycerol-serine O-phosphatidyltransferase (rxn10228), EC 2.7.8.8
   L-Serine + CDP-1,2-diisotetradecanoylglycerol → CMP + H+ + Diisotetradecanoylphosphatidylserine  (cytosol)

103. isopentadecanoyl-phosphatidate cytidylyltransferase (rxn10223), EC 2.7.7.41
   CTP + 1,2-diisopentadecanoyl-sn-glycerol 3-phosphate ⇌ PPi + CDP-1,2-diisopentadecanoylglycerol  (cytosol)

104. isopentadecanoyl-CDPdiacylglycerol-serine O-phosphatidyltransferase (rxn10229), EC 2.7.8.8
   L-Serine + CDP-1,2-diisopentadecanoylglycerol → CMP + H+ + Diisopentadecanoylphosphatidylserine  (cytosol)

105. anteisopentadecanoyl-phosphatidate cytidylyltransferase (rxn10224), EC 2.7.7.41
   CTP + 1,2-dianteisopentadecanoyl-sn-glycerol 3-phosphate ⇌ PPi + CDP-1,2-dianteisopentadecanoylglycerol  (cytosol)

106. anteisopentadecanoyl-CDPdiacylglycerol-serine O-phosphatidyltransferase (rxn10230), EC 2.7.8.8
   L-Serine + CDP-1,2-dianteisopentadecanoylglycerol → CMP + H+ + Dianteisopentadecanoylphosphatidylserine  (cytosol)

107. isohexadecanoyl-phosphatidate cytidylyltransferase (rxn10225), EC 2.7.7.41
   CTP + 1,2-diisohexadecanoyl-sn-glycerol 3-phosphate ⇌ PPi + CDP-1,2-diisohexadecanoylglycerol  (cytosol)

108. isohexadecanoyl-CDPdiacylglycerol-serine O-phosphatidyltransferase (rxn10231), EC 2.7.8.8
   L-Serine + CDP-1,2-diisohexadecanoylglycerol → CMP + H+ + Diisohexadecanoylphosphatidylserine  (cytosol)

109. D-Glucose-6-phosphate ketol-isomerase (rxn00558), EC 5.3.1.9
   D-glucose-6-phosphate ⇌ D-fructose-6-phosphate  (cytosol)

110. trans-1,2-dihydrobenzene-1,2-diol:NADP+ oxidoreductase (rxn00585), EC 1.3.1.20
   NADP + trans-1,2-Dihydrobenzene-1,2-diol → NADPH + H+ + Catechol  (cytosol)

111. 6-Phospho-beta-D-glucosyl-(1,4)-D-gluxose glucohydrolase (rxn00608), EC 3.2.1.86
   H2O + cellobiose 6-phoshate → D-Glucose + D-glucose-6-phosphate  (cytosol)

112. Amylomaltase (maltohexaose) (rxn08129), EC 2.4.1.25
   Maltose + Maltohexaose ⇌ D-Glucose + Maltoheptaose  (cytosol)

113. Glucokinase (rxn09502), EC 2.7.1.2
   ATP + D-Glucose → ADP + beta-D-Glucose 6-phosphate  (cytosol)

114. beta-glucosidase (methyl-alpha-D-glucoside) (rxn09978), EC 3.2.1.21
   H2O + alpha-Methyl-D-glucoside ⇌ D-Glucose + Methanol  (cytosol)

115. beta-glucosidase (rxn09979), EC 3.2.1.21
   H2O + beta-Methylglucoside ⇌ D-Glucose + Methanol  (cytosol)

116. Glycerone phosphate phosphohydrolase (alkaline optimum) (rxn00743), EC 3.1.3.1
   H2O + Glycerone-phosphate → Phosphate + H+ + Glycerone  (cytosol)

117. 5-Methyltetrahyfrofolate:(acceptor) oxidoreductase (rxn00909), EC 1.5.1.20, 1.7.99.5
   5-10-Methylenetetrahydrofolate + FADH2 ⇌ FAD + 5-Methyltetrahydrofolate  (cytosol)

118. S-(5-deoxy-D-ribos-5-yl)-L-homocysteine homocysteine-lyase (rxn00955), EC 4.4.1.21
   H2O + S-Ribosylhomocysteine → D-Ribose + Homocysteine  (cytosol)

119. citrate hydro-lyase (rxn00973), EC 4.2.1.3
   Citrate ⇌ Isocitrate  (cytosol)

120. Lactose 6-phosphate galactohydrolase (rxn01228), EC 3.2.1.23
   H2O + Lactose-6-phosphate → Phosphate + H+ + LACT  (cytosol)

121. Lactose galactohydrolase (rxn00816), EC 3.2.1.108, 3.2.1.23
   H2O + LACT → D-Glucose + Galactose  (cytosol)

122. butanoate:NAD+ delta2-oxidoreductase (rxn01237), EC 1.3.1.31
   NADH + H+ + 2-Butenoate → NAD + Butyrate  (cytosol)

123. Isomaltose 6-alpha-D-glucanohydrolase (rxn01259), EC 3.2.1.10
   H2O + Brachiose → 2 D-Glucose  (cytosol)

124. Purine nucleoside:orthophosphate ribosyltransferase (rxn01684), EC 2.4.2.1
   Phosphate + H+ + Nebularine ⇌ Purine + Ribose 1-phosphate  (cytosol)

125. Shikimate:NADP+ 5-oxidoreductase (rxn01741), EC 1.1.1.25
   NADPH + H+ + 5-Dehydroshikimate → NADP + Shikimate  (cytosol)

126. 2-Propyn-1-al:NAD+ oxidoreductase (rxn02106), EC 1.2.1.3
   H2O + NAD + 2-Propyn-1-al → NADH + 2 H+ + Propynoate  (cytosol)

127. dTDPglucose 4-epimerase (rxn02138), EC 5.1.3.2
   dTDPglucose ⇌ dTDP-galactose  (cytosol)

128. 2-Acetolactate methylmutase (rxn02187), EC 5.4.99.3, 1.1.1.86
   2-Oxo-3-hydroxyisovalerate → ALCTT  (cytosol)

129. (2R,3S)-2,3-dimethylmalate hydro-lyase (dimethylmaleate-forming) (rxn02203), EC 4.2.1.85
   (2R,3S)-2,3-Dimethylmalate ⇌ H2O + Dimethylmaleic acid  (cytosol)

130. rxn02425
   H2O + L-methylmalonyl-CoA → CoA + H+ + Methylmalonate  (cytosol)

131. Galactosylglycerol galactohydrolase (rxn02581), EC 3.2.1.23
   H2O + Galactosylglycerol → Glycerol + Galactose  (cytosol)

132. N-Acetylmuramoyl-Ala amidohydrolase (rxn02875), EC 3.5.1.28
   H2O + N-Acetylmuramoyl-Ala ⇌ L-Alanine + N-Acetyl-D-muramoate  (cytosol)

133. N-Acetylmuramoyl-Ala amidohydrolase (rxn14346), EC 3.5.1.28
   H2O + N-Acetylmuramoyl-Ala ⇌ L-Alanine + N-Acetylmuramate  (cytosol)

134. Trihexosylceramide N-acetylhexosaminohydrolase (rxn02922), EC 3.2.1.52
   H2O + Globoside → N-Acetyl-D-chondrosamine + Trihexosylceramide  (cytosol)

135. 3-Phospho-D-erythronate hydro-lyase (rxn02936), EC 4.2.1.11
   3-Phospho-D-erythronate ⇌ H2O + Phosphoenol-4-deoxy-3-tetrulosonate  (cytosol)

136. (S)-4-Amino-5-oxopentanoate:NADP+ 5-oxidoreductase (rxn02990), EC 1.2.1.41
   NADP + Phosphate + L-Glutamate1-semialdehyde ⇌ NADPH + L-Glutamyl 1-phosphate  (cytosol)

137. Glycodeoxycholate amidohydrolase (rxn03094), EC 3.5.1.24
   H2O + Glycodeoxycholate ⇌ Glycine + Deoxycholate  (cytosol)

138. Taurodeoxycholate amidohydrolase (rxn03095), EC 3.5.1.24
   H2O + Taurodeoxycholate ⇌ Taurine + Deoxycholate  (cytosol)

139. ATP:L-methione S-adenosyltransferase (rxn03264), EC 2.5.1.6
   H2O + ATP + Selenomethionine ⇌ Phosphate + PPi + Se-Adenosylselenomethionine  (cytosol)

140. dTDP-6-deoxy-L-mannose:NADP+ 4-oxidoreductase (rxn03269), EC 1.1.1.133
   NADPH + H+ + GDP-4-oxo-L-rhamnose → NADP + GDP-L-rhamnose  (cytosol)

141. rxn03282, EC 1.1.1.1
   NAD + 5beta-Cholestane-3alpha,7alpha,26-triol ⇌ NADH + H+ + 3alpha,7alpha-Dihydroxy-5beta-cholestan-26-al  (cytosol)

142. 3alpha,7alpha-Dihydroxy-5beta-cholestan-26-al:NAD+ oxidoreductase (rxn03106), EC 1.2.1.3
   H2O + NAD + 3alpha,7alpha-Dihydroxy-5beta-cholestan-26-al → NADH + 2 H+ + 3alpha,7alpha-Dihydroxy-5beta-cholestanate  (cytosol)

143. Selenocystathionine Lysteine-lyase (deaminating) (rxn03374), EC 4.4.1.1
   H2O + Selenocystathionine ⇌ NH3 + 2-Oxobutyrate + Selenocysteine  (cytosol)

144. Bilirubin beta-diglucuronide glucuronosohydrolase (rxn03387), EC 3.2.1.31
   2 H2O + 4 H+ + Bilirubin-bisglucuronoside → 2 Glucuronate + D-Urobilinogen  (cytosol)

145. Bilirubin beta-diglucuronide glucuronosohydrolase (rxn11641), EC 1.-.-.-, 3.2.1.31
   2 H2O + 6 H+ + Bilirubin-bisglucuronoside + Donor ⇌ 2 Glucuronate + D-Urobilinogen + Oxidized donor  (cytosol)

146. UDP-N-acetylglucosamine-N-acetylmuramyl-(pentapeptide)pyrophosphoryl-undecaprenol N-acetylglucosamine transferase (rxn03405), EC 2.4.1.227
   UDP-N-acetylglucosamine + N-acetylmuramoyl-L-alanyl-D-glutamyl-L-lysyl-D-alanyl-D-alanine-diphosphoundecaprenol ⇌ UDP + Undecaprenyl-diphospho-N-acetylmuramoyl-(N-acetylglucosamine)-L-alanyl-D-glutamyl-L-lysyl-D-alanyl-D-alanine  (cytosol)

147. Undecaprenyl-diphospho-N-acetylmuramoyl-(N-acetylglucosamine)- (rxn03406), EC 6.3.1.2
   ATP + NH3 + Undecaprenyl-diphospho-N-acetylmuramoyl-(N-acetylglucosamine)-L-alanyl-D-glutamyl-L-lysyl-D-alanyl-D-alanine → ADP + Phosphate + H+ + Undecaprenyl-diphospho-N-acetylmuramoyl-(N-acetylglucosamine)-L-alanyl-D-glutaminyl-L-lysyl-D-alanyl-D-alanine  (cytosol)

148. Undecaprenyl-diphospho-N-acetylmuramoyl-(N-acetylglucosamine)- (rxn03409), EC 6.3.1.2
   ATP + NH3 + Undecaprenyl-diphospho-N-acetylmuramoyl--N-acetylglucosamine-L-ala-D-glu-meso-2-6-diaminopimeloyl-D-ala-D-ala → ADP + Phosphate + H+ + Undecaprenyl-diphospho-N-acetylmuramoyl-(N-acetylglucosamine)-L-alanyl-D-glutaminyl-meso-2,6-diaminopimeloyl-D-alanyl-D-alanine  (cytosol)

149. Gal-beta1->3GalNAc-beta1->4Gal-beta1->4Glc-beta1->1'Cer (rxn03462), EC 3.2.1.23
   H2O + GA1 → Galactose + GA2  (cytosol)

150. beta-D-Galactosyl-1,4-beta-D-glucosylceramide (rxn02495), EC 3.2.1.52
   H2O + GA2 → N-Acetyl-D-chondrosamine + LacCer  (cytosol)

151. Acylneuraminyl hydrolase (rxn03465), EC 3.2.1.18
   H2O + GQ1 → Neu5Ac + GT1b  (cytosol)

152. rxn03467, EC 3.2.1.18
   H2O + GT1b → Neu5Ac + GD1b  (cytosol)

153. rxn03548, EC 1.1.1.1
   trans-3-Chloro-2-propene-1-ol → 2 H+ + 3-Chloroallyl aldehyde  (cytosol)

154. ADPglucose:sn-glycerol-3-phosphate 2-beta-D-glucosyltransferase (rxn03553), EC 1.2.1.3
   H2O + 3-Chloroallyl aldehyde → 3 H+ + cis-3-Chloroacrylic acid  (cytosol)

155. rxn03549, EC 1.1.1.1
   cis-3-Chloro-2-propene-1-ol → 2 H+ + 3-Chloroallyl aldehyde  (cytosol)

156. trans-hexaprenyltranstransferase (rxn03891), EC 2.5.1.30
   Isopentenyldiphosphate + all-trans-Hexaprenyl diphosphate → PPi + all-trans-Heptaprenyl diphosphate  (cytosol)

157. rxn12008, EC 2.5.1.-
   Isopentenyldiphosphate + all-trans-Heptaprenyl diphosphate → PPi + Farnesylfarnesylgeraniol  (cytosol)

158. (E)-octaprenyl-diphosphate:isopentenyl-diphosphate (rxn05028), EC 2.5.1.11
   Isopentenyldiphosphate + Farnesylfarnesylgeraniol → PPi + Solanesyl diphosphate  (cytosol)

159. (E)-nonaprenyl-diphosphate:isopentenyl-diphosphatenonaprenyltranstransferase (rxn14012), EC 2.5.1.-
   Isopentenyldiphosphate + Solanesyl diphosphate → PPi + all trans Decaprenyl diphosphate  (cytosol)

160. di-trans,poly-cis-decaprenyl-diphosphate:isopentenyl-diphosphate (rxn05030), EC 2.5.1.31
   Isopentenyldiphosphate + all trans Decaprenyl diphosphate → PPi + Bactoprenyl diphosphate  (cytosol)

161. murein polymerizing transglycosylase 2 (three linked units) (rxn08958)
   Undecaprenyl-diphospho-N-acetylmuramoyl--N-acetylglucosamine-L-ala-D-glu-meso-2-6-diaminopimeloyl-D-ala-D-ala + two linked disacharide pentapeptide murein units (uncrosslinked, middle of chain) ⇌ Bactoprenyl diphosphate + three linked disacharide pentapeptide murein units (uncrosslinked, middle of chain)  (cytosol)

162. murein crosslinking transpeptidase 1A:(A2pm->D-ala) (periplasm) (rxn08889)
   three linked disacharide pentapeptide murein units (uncrosslinked, middle of chain) ⇌ 2 D-Alanine + three disacharide linked murein units (pentapeptide crosslinked tetrapeptide (A2pm->D-ala) tetrapeptide corsslinked tetrapeptide (A2pm->D-ala)) (middle of chain)  (cytosol)

163. murein D,D-carboxypeptidase (murein5px4p) (periplasm) (rxn08890), EC 3.4.16.4
   H2O + two disacharide linked murein units, pentapeptide crosslinked tetrapeptide (A2pm->D-ala) (middle of chain) ⇌ D-Alanine + two disacharide linked murein units, tetrapeptide corsslinked tetrapeptide (A2pm->D-ala) (middle of chain)  (cytosol)

164. murein D,D-carboxypeptidase (murein5px4px4p) (periplasm) (rxn08891), EC 3.4.16.4
   H2O + three disacharide linked murein units (pentapeptide crosslinked tetrapeptide (A2pm->D-ala) tetrapeptide corsslinked tetrapeptide (A2pm->D-ala)) (middle of chain) ⇌ D-Alanine + three disacharide linked murein units (tetrapeptide crosslinked tetrapeptide (A2pm->D-ala) & tetrapeptide corsslinked tetrapeptide (A2pm->D-ala)) (middle of chain)  (cytosol)

165. murein D,D-carboxypeptidase (murein5p5p) (periplasm) (rxn08892), EC 3.4.16.4
   H2O + two linked disacharide pentapeptide murein units (uncrosslinked, middle of chain) ⇌ D-Alanine + two linked disacharide pentapeptide and tetrapeptide murein units (uncrosslinked, middle of chain)  (cytosol)

166. murein D,D-carboxypeptidase (murein5p4p) (periplasm) (rxn08893), EC 3.4.16.4
   H2O + two linked disacharide pentapeptide and tetrapeptide murein units (uncrosslinked, middle of chain) ⇌ D-Alanine + two linked disacharide tetrapeptide murein units (uncrosslinked, middle of chain)  (cytosol)

167. murein D,D-carboxypeptidase (murein5p3p) (periplasm) (rxn08894), EC 3.4.16.4
   H2O + two linked disacharide pentapeptide and tripeptide murein units (uncrosslinked, middle of chain) ⇌ D-Alanine + two linked disacharide tetrapeptide and tripeptide murein units (uncrosslinked, middle of chain)  (cytosol)

168. murein L,D-carboxypeptidase (murein4p4p) (periplasm) (rxn08927), EC 3.4.17.13
   H2O + two linked disacharide tetrapeptide murein units (uncrosslinked, middle of chain) ⇌ D-Alanine + two linked disacharide tetrapeptide and tripeptide murein units (uncrosslinked, middle of chain)  (cytosol)

169. murein L,D-carboxypeptidase (murein4p3p) (periplasm) (rxn08929), EC 3.4.17.13
   H2O + two linked disacharide tetrapeptide and tripeptide murein units (uncrosslinked, middle of chain) ⇌ D-Alanine + two linked disacharide tripeptide murein units (uncrosslinked, middle of chain)  (cytosol)

170. murein D,D-endopeptidase (murein5px4p) (periplasm) (rxn08897)
   H2O + two disacharide linked murein units, pentapeptide crosslinked tetrapeptide (A2pm->D-ala) (middle of chain) ⇌ two linked disacharide pentapeptide and tetrapeptide murein units (uncrosslinked, middle of chain)  (cytosol)

171. CoA:NADP+ oxidoreductase (rxn04960), EC 1.8.1.14
   NADPH + H+ + CoA-disulfide → NADP + 2 CoA  (cytosol)

172. 5'-ribonucleotide phosphohydrolase (rxn05050), EC 3.1.3.5
   H2O + 5'-Ribonucleotide → Phosphate + H+ + Ribonucleoside  (cytosol)

173. FACOAL140(ISO) (rxn05247), EC 6.2.1.3
   ATP + CoA + H+ + fa1 → PPi + AMP + fa1coa  (cytosol)

174. isotetradecanoyl-glycerol-3-phosphate O-acyltransferase (rxn10207), EC 2.3.1.15
   Glycerol-3-phosphate + fa1coa → CoA + 1-isotetradecanoyl-sn-glycerol 3-phosphate  (cytosol)

175. isotetradecanoyl-1-acylglycerol-3-phosphate O-acyltransferase (rxn10216), EC 2.3.1.51
   fa1coa + 1-isotetradecanoyl-sn-glycerol 3-phosphate → CoA + 1,2-diisotetradecanoyl-sn-glycerol 3-phosphate  (cytosol)

176. isotetradecanoyl-phosphatidic acid phosphatase (rxn10240), EC 3.1.3.4
   H2O + 1,2-diisotetradecanoyl-sn-glycerol 3-phosphate → Phosphate + H+ + 1,2-Diisotetradecanoyl-sn-glycerol  (cytosol)

177. isotetradecanoyl-Diacylglycerol kinase (rxn10255), EC 2.7.1.107
   ATP + 1,2-Diisotetradecanoyl-sn-glycerol → ADP + 1,2-diisotetradecanoyl-sn-glycerol 3-phosphate  (cytosol)

178. FACOAL150(anteiso) (rxn05248), EC 6.2.1.3
   ATP + CoA + H+ + fa4 → PPi + AMP + fa4coa  (cytosol)

179. anteisopentadecanoyl-glycerol-3-phosphate O-acyltransferase (rxn10209), EC 2.3.1.15
   Glycerol-3-phosphate + fa4coa → CoA + 1-anteisopentadecanoyl-sn-glycerol 3-phosphate  (cytosol)

180. anteisopentadecanoyl-1-acylglycerol-3-phosphate O-acyltransferase (rxn10218), EC 2.3.1.51
   fa4coa + 1-anteisopentadecanoyl-sn-glycerol 3-phosphate → CoA + 1,2-dianteisopentadecanoyl-sn-glycerol 3-phosphate  (cytosol)

181. anteisopentadecanoyl-phosphatidic acid phosphatase (rxn10242), EC 3.1.3.4
   H2O + 1,2-dianteisopentadecanoyl-sn-glycerol 3-phosphate → Phosphate + H+ + 1,2-Dianteisopentadecanoyl-sn-glycerol  (cytosol)

182. anteisopentadecanoyl-Diacylglycerol kinase (rxn10257), EC 2.7.1.107
   ATP + 1,2-Dianteisopentadecanoyl-sn-glycerol → ADP + 1,2-dianteisopentadecanoyl-sn-glycerol 3-phosphate  (cytosol)